Pathway: Valine, leucine and isoleucine biosynthesis - Nitrosopumilus adriaticus
KEGG pathway nin00290
Organism: Nitrosopumilus adriaticus (Prokaryotes > Archaea > Nitrososphaerota > Nitrosopumilus)
Projected from a reference pathway through KEGG orthologs, so not all of it need apply to this organism.
Class: Metabolism > Amino acid metabolism

Valine/isoleucine biosynthesis, pyruvate => valine / 2-oxobutanoate => isoleucine (module M00019, complete in this genome):
Step 1: Pyruvate => (S)-2-Acetolactate. (S)-2-Acetolactate + CO2 <=> 2 Pyruvate (R00226, EC 2.2.1.6). Catalysed by acetolactate synthase I/II/III large subunit: ilvB (NADRNF5_0859), NADRNF5_1799; acetolactate synthase I/III small subunit: ilvH (NADRNF5_0860).
Step 2: (S)-2-Acetolactate <=> 3-Hydroxy-3-methyl-2-oxobutanoic acid (R05071, EC 1.1.1.86). Catalysed by ketol-acid reductoisomerase: ilvC (NADRNF5_1005).
Step 3: 3-Hydroxy-3-methyl-2-oxobutanoic acid <=> (R)-2,3-Dihydroxy-3-methylbutanoate. (R)-2,3-Dihydroxy-3-methylbutanoate + NADP+ <=> 3-Hydroxy-3-methyl-2-oxobutanoic acid + NADPH + H+ (R04440, EC 1.1.1.86). Catalysed by ketol-acid reductoisomerase: ilvC.
- Alternative to steps 2-3: (S)-2-Acetolactate => (R)-2,3-Dihydroxy-3-methylbutanoate. (R)-2,3-Dihydroxy-3-methylbutanoate + NADP+ <=> (S)-2-Acetolactate + NADPH + H+ (R04439, EC 1.1.1.86). Catalysed by ketol-acid reductoisomerase: ilvC.
Step 4: (R)-2,3-Dihydroxy-3-methylbutanoate => 3-Methyl-2-oxobutanoic acid. (R)-2,3-Dihydroxy-3-methylbutanoate <=> 3-Methyl-2-oxobutanoic acid + H2O (R04441, EC 4.2.1.9). Catalysed by dihydroxy-acid dehydratase: ilvD (NADRNF5_1165).
Step 5: 3-Methyl-2-oxobutanoic acid => L-Valine. L-Valine + 2-Oxoglutarate <=> 3-Methyl-2-oxobutanoic acid + L-Glutamate (R01214, EC 2.6.1.42). Catalysed by branched-chain amino acid aminotransferase: ilvE (NADRNF5_2000), ilvE (NADRNF5_2064).
Step 6: New starting compound: 2-Oxobutanoate => (S)-2-Aceto-2-hydroxybutanoate. Pyruvate + 2-Oxobutanoate <=> (S)-2-Aceto-2-hydroxybutanoate + CO2 (R08648, EC 2.2.1.6). Catalysed by acetolactate synthase I/II/III large subunit: ilvB, NADRNF5_1799; acetolactate synthase I/III small subunit: ilvH.
Step 7: (S)-2-Aceto-2-hydroxybutanoate <=> (R)-3-Hydroxy-3-methyl-2-oxopentanoate (R05069, EC 1.1.1.86). Catalysed by ketol-acid reductoisomerase: ilvC.
Step 8: (R)-3-Hydroxy-3-methyl-2-oxopentanoate <=> (R)-2,3-Dihydroxy-3-methylpentanoate. (R)-2,3-Dihydroxy-3-methylpentanoate + NADP+ <=> (R)-3-Hydroxy-3-methyl-2-oxopentanoate + NADPH + H+ (R05068, EC 1.1.1.86). Catalysed by ketol-acid reductoisomerase: ilvC.
Step 9: (R)-2,3-Dihydroxy-3-methylpentanoate => (S)-3-Methyl-2-oxopentanoic acid. (R)-2,3-Dihydroxy-3-methylpentanoate <=> (S)-3-Methyl-2-oxopentanoic acid + H2O (R05070, EC 4.2.1.9). Catalysed by dihydroxy-acid dehydratase: ilvD.
Step 10: (S)-3-Methyl-2-oxopentanoic acid => L-Isoleucine. L-Isoleucine + 2-Oxoglutarate <=> (S)-3-Methyl-2-oxopentanoic acid + L-Glutamate (R02199, EC 2.6.1.42). Catalysed by branched-chain amino acid aminotransferase: ilvE.

Leucine biosynthesis, 2-oxoisovalerate => 2-oxoisocaproate (module M00432, complete in this genome):
Step 1: 3-Methyl-2-oxobutanoic acid + Acetyl-CoA => alpha-Isopropylmalate. alpha-Isopropylmalate + CoA <=> Acetyl-CoA + 3-Methyl-2-oxobutanoic acid + H2O (R01213, EC 2.3.3.13). Catalysed by 2-isopropylmalate synthase: leuA (NADRNF5_0861).
Step 2: alpha-Isopropylmalate <=> (2R,3S)-3-Isopropylmalate. alpha-Isopropylmalate <=> 2-Isopropylmaleate + H2O (R03968, EC 4.2.1.33). Catalysed by 3-isopropylmalate/(R)-2-methylmalate dehydratase large subunit: leuC (NADRNF5_1751), leuC (NADRNF5_1753); 3-isopropylmalate/(R)-2-methylmalate dehydratase small subunit: leuD (NADRNF5_1750), leuD (NADRNF5_1752). Then: (2R,3S)-3-Isopropylmalate <=> 2-Isopropylmaleate + H2O (R04001, EC 4.2.1.33). Catalysed by 3-isopropylmalate/(R)-2-methylmalate dehydratase large subunit: leuC; 3-isopropylmalate/(R)-2-methylmalate dehydratase small subunit: leuD.
Step 3: (2R,3S)-3-Isopropylmalate => 4-Methyl-2-oxopentanoate. (2R,3S)-3-Isopropylmalate + NAD+ <=> (2S)-2-Isopropyl-3-oxosuccinate + NADH + H+ (R04426, EC 1.1.1.85). Catalysed by 3-isopropylmalate dehydrogenase: leuB (NADRNF5_0862). Then: 4-Methyl-2-oxopentanoate + CO2 <=> (2S)-2-Isopropyl-3-oxosuccinate (R01652). Non-enzymatic.

Isoleucine biosynthesis, pyruvate => 2-oxobutanoate (module M00535, partly present):
Step 1: Pyruvate => (R)-2-Methylmalate. Reaction R07399. No gene is listed for this step.
Step 2: (R)-2-Methylmalate => 2-Methylmaleate. (R)-2-Methylmalate <=> 2-Methylmaleate + H2O (R03896, EC 4.2.1.35). Catalysed by 3-isopropylmalate/(R)-2-methylmalate dehydratase large subunit: leuC; 3-isopropylmalate/(R)-2-methylmalate dehydratase small subunit: leuD.
Step 3: 2-Methylmaleate => D-erythro-3-Methylmalate. 2-Methylmaleate + H2O <=> D-erythro-3-Methylmalate (R03898, EC 4.2.1.35). Catalysed by 3-isopropylmalate/(R)-2-methylmalate dehydratase large subunit: leuC; 3-isopropylmalate/(R)-2-methylmalate dehydratase small subunit: leuD.
Step 4: D-erythro-3-Methylmalate => 2-Oxobutanoate. 2-Oxobutanoate + CO2 + NADH + H+ <=> D-erythro-3-Methylmalate + NAD+ (R00994, EC 1.1.1.85). Catalysed by 3-isopropylmalate dehydrogenase: leuB.

Further reactions:
- L-Threonine => 2-Oxobutanoate. L-Threonine <=> 2-Oxobutanoate + Ammonia (R00996, EC 4.3.1.19). Catalysed by threonine dehydratase: NADRNF5_1213.
- L-Leucine <=> 4-Methyl-2-oxopentanoate. L-Leucine + 2-Oxoglutarate <=> 4-Methyl-2-oxopentanoate + L-Glutamate (R01090, EC 2.6.1.42). Catalysed by branched-chain amino acid aminotransferase: ilvE.

Other genes on the map:
- NADRNF5_2103: Aminotransferase class I and II [K28204; EC 2.6.1.-]

Modules complete in this genome:
- Valine/isoleucine biosynthesis, pyruvate => valine / 2-oxobutanoate => isoleucine (M00019)
- Isoleucine biosynthesis, threonine => 2-oxobutanoate => isoleucine (M00570)
- Leucine biosynthesis, 2-oxoisovalerate => 2-oxoisocaproate (M00432)
